# Alanine, aspartate and glutamate metabolism - Aestuarium zhoushanense
KEGG pathway rbz00250
Organism: Aestuarium zhoushanense (Prokaryotes > Bacteria > Alphaproteobacteria > Aestuarium)
The steps and any description are KEGG's general ones. This genome's genes are matched to them by orthology.
Class: Metabolism > Amino acid metabolism

[GABA (gamma-Aminobutyrate) shunt (module M00027, partly present)]
1) L-Glutamate => 4-Aminobutanoate. Reaction R00261. No gene is listed for this step.
2) 4-Aminobutanoate <=> Succinate semialdehyde. 4-Aminobutanoate + 2-Oxoglutarate <=> Succinate semialdehyde + L-Glutamate (R01648, EC 2.6.1.19). Catalysed by 4-aminobutyrate aminotransferase: B9057_15685.
3) Succinate semialdehyde => Succinate. Succinate semialdehyde + NAD+ + H2O <=> Succinate + NADH + H+ (R00713, EC 1.2.1.16). Catalysed by succinate-semialdehyde dehydrogenase / glutarate-semialdehyde dehydrogenase: gabD (B9057_03985), gabD (B9057_10515), gabD (B9057_15690). Alternatively: Succinate semialdehyde + NADP+ + H2O <=> Succinate + NADPH + H+ (R00714, EC 1.2.1.16, 1.2.1.79). Catalysed by succinate-semialdehyde dehydrogenase / glutarate-semialdehyde dehydrogenase: gabD.

[Further reactions]
* L-Glutamate <=> Ammonia + 2-Oxoglutarate. L-Glutamate + NADP+ + H2O <=> 2-Oxoglutarate + Ammonia + NADPH + H+ (R00248, EC 1.4.1.13). Catalysed by glutamate synthase (NADPH) large chain: B9057_13465; glutamate synthase (NADPH) small chain: B9057_13475.
* L-Glutamine + 2-Oxoglutarate => L-Glutamate. 2 L-Glutamate + NADP+ <=> L-Glutamine + 2-Oxoglutarate + NADPH + H+ (R00114, EC 1.4.1.13). Catalysed by glutamate synthase (NADPH) large chain: B9057_13465; glutamate synthase (NADPH) small chain: B9057_13475.
* L-Glutamate => L-Glutamine. ATP + L-Glutamate + Ammonia <=> ADP + Orthophosphate + L-Glutamine (R00253, EC 6.3.1.2). Catalysed by glutamine synthetase: B9057_05490, B9057_10870, B9057_10880, B9057_07485, B9057_14020.
* L-Glutamine => Ammonia + L-Glutamate. L-Glutamine + H2O <=> L-Glutamate + Ammonia (R00256, EC 3.5.1.2, 6.3.5.5). Catalysed by carbamoyl-phosphate synthase large subunit: B9057_01510; carbamoyl-phosphate synthase small subunit: B9057_03675; phosphoribosylformylglycinamidine synthase subunit PurQ / glutaminase: B9057_06300.
* L-Glutamine => Carbamoyl phosphate. 2 ATP + L-Glutamine + HCO3- + H2O <=> 2 ADP + Orthophosphate + L-Glutamate + Carbamoyl phosphate (R00575, EC 6.3.5.5). Catalysed by carbamoyl-phosphate synthase large subunit: B9057_01510; carbamoyl-phosphate synthase small subunit: B9057_03675.
* L-Glutamine => D-Glucosamine 6-phosphate. L-Glutamine + D-Fructose 6-phosphate <=> L-Glutamate + D-Glucosamine 6-phosphate (R00768, EC 2.6.1.16). Catalysed by glutamine---fructose-6-phosphate transaminase (isomerizing): B9057_08915.
* L-Glutamine => 5-Phosphoribosylamine. 5-Phosphoribosylamine + Diphosphate + L-Glutamate <=> L-Glutamine + 5-Phospho-alpha-D-ribose 1-diphosphate + H2O (R01072, EC 2.4.2.14). Catalysed by amidophosphoribosyltransferase: B9057_08650.
* (S)-1-Pyrroline-5-carboxylate <=> L-Glutamate. (S)-1-Pyrroline-5-carboxylate + NAD+ + 2 H2O <=> L-Glutamate + NADH + H+ (R00707, EC 1.2.1.88). Catalysed by RHH-type transcriptional regulator, proline utilization regulon repressor / proline dehydrogenase / delta 1-pyrroline-5-carboxylate dehydrogenase: B9057_02080.
* (S)-1-Pyrroline-5-carboxylate <=> L-Glutamate. (S)-1-Pyrroline-5-carboxylate + NADP+ + 2 H2O <=> L-Glutamate + NADPH + H+ (R00708, EC 1.2.1.88). Catalysed by RHH-type transcriptional regulator, proline utilization regulon repressor / proline dehydrogenase / delta 1-pyrroline-5-carboxylate dehydrogenase: B9057_02080.
* Pyruvate => L-Alanine. L-Alanine + NAD+ + H2O <=> Pyruvate + Ammonia + NADH + H+ (R00396, EC 1.4.1.1). Catalysed by alanine dehydrogenase: B9057_10595.
* L-Alanine => Pyruvate. L-Alanine + Glyoxylate <=> Pyruvate + Glycine (R00369, EC 2.6.1.44). Catalysed by alanine-glyoxylate transaminase / serine-glyoxylate transaminase / serine-pyruvate transaminase: B9057_10340.
* L-Aspartate <=> Oxaloacetate. L-Aspartate + 2-Oxoglutarate <=> Oxaloacetate + L-Glutamate (R00355, EC 2.6.1.1). Catalysed by aspartate aminotransferase: B9057_05080; aspartate aminotransferase: B9057_00340.
* L-Asparagine => L-Aspartate. L-Asparagine + H2O <=> L-Aspartate + Ammonia (R00485, EC 3.5.1.1). Catalysed by L-asparaginase: B9057_15400.
* L-Aspartate => N6-(1,2-Dicarboxyethyl)-AMP. GTP + IMP + L-Aspartate <=> GDP + Orthophosphate + N6-(1,2-Dicarboxyethyl)-AMP (R01135, EC 6.3.4.4). Catalysed by adenylosuccinate synthase: B9057_10825.
* N6-(1,2-Dicarboxyethyl)-AMP => Fumarate. N6-(1,2-Dicarboxyethyl)-AMP <=> Fumarate + AMP (R01083, EC 4.3.2.2). Catalysed by adenylosuccinate lyase: B9057_05475.
* L-Aspartate => N-Carbamoyl-L-aspartate. Carbamoyl phosphate + L-Aspartate <=> Orthophosphate + N-Carbamoyl-L-aspartate (R01397, EC 2.1.3.2). Catalysed by aspartate carbamoyltransferase catalytic subunit: B9057_11610.
* L-Aspartate => N-(L-Arginino)succinate. ATP + L-Citrulline + L-Aspartate <=> AMP + Diphosphate + N-(L-Arginino)succinate (R01954, EC 6.3.4.5). Catalysed by argininosuccinate synthase: B9057_13745.
* N-(L-Arginino)succinate => Fumarate. N-(L-Arginino)succinate <=> Fumarate + L-Arginine (R01086, EC 4.3.2.1). Catalysed by argininosuccinate lyase: B9057_11570.
